Organism: Echinococcus multilocularis. Proteins placed by automatic annotation (unreviewed entries).

Sub-pathway: UDP-alpha-D-xylose from UDP-alpha-D-glucuronate
Step 1 of 1: UDP-glucuronate decarboxylase (EC 4.1.1.35). Genes: EmuJ_000979800 (A0A068YFI9)
  UDP-alpha-D-glucuronate + H(+) = UDP-alpha-D-xylose + CO2 [RHEA:23916]

Pathway: UDP-alpha-D-xylose biosynthesis (nucleotide-sugar biosynthesis) in Echinococcus multilocularis.
